Organism: Polynucleobacter aenigmaticus. Proteins placed by automatic annotation (unreviewed entries).

Sub-pathway: GMP from XMP (L-Gln route)
Step 1 of 1: GMP synthase (glutamine-hydrolyzing) (EC 6.3.5.2). Genes: guaA (CBI30_08735, A0A254Q4W9)
  XMP + L-glutamine + ATP + H2O = GMP + L-glutamate + AMP + diphosphate + 2 H(+) [RHEA:11680]

Pathway: GMP biosynthesis (purine metabolism) in Polynucleobacter aenigmaticus.
